# Fructose and mannose metabolism - Archangium violaceum
KEGG pathway avm00051
Organism: Archangium violaceum (Prokaryotes > Bacteria > Myxococcota > Archangium)
Genes are placed on KEGG's reference pathway by orthology. The organism may not use every step.
Class: Metabolism > Carbohydrate metabolism

## GDP-Man biosynthesis, Fru-6P => GDP-Man (module M01000, complete in this genome)
1) D-Fructose 6-phosphate <=> D-Mannose 6-phosphate. D-Mannose 6-phosphate <=> D-Fructose 6-phosphate (R00772, EC 5.3.1.8). Catalysed by mannose-6-phosphate isomerase: manA (JQX13_39225).
2) D-Mannose 6-phosphate <=> D-Mannose 1-phosphate (R01818, EC 5.4.2.8). Catalysed by phosphomannomutase: JQX13_27650; phosphomannomutase / phosphoglucomutase: JQX13_06300.
3) D-Mannose 1-phosphate => GDP-mannose. GTP + D-Mannose 1-phosphate <=> Diphosphate + GDP-mannose (R00885, EC 2.7.7.13). Catalysed by mannose-1-phosphate guanylyltransferase: JQX13_28620; mannose-1-phosphate guanylyltransferase: JQX13_06335.

## Further reactions
D-Fructose => D-Fructose 6-phosphate. ATP + D-Fructose <=> ADP + D-Fructose 6-phosphate (R00760, EC 2.7.1.4). Catalysed by fructokinase: JQX13_47425, JQX13_50715.
D-Fructose 6-phosphate => D-Fructose 1,6-bisphosphate. ATP + D-Fructose 6-phosphate <=> ADP + D-Fructose 1,6-bisphosphate (R00756, EC 2.7.1.11). Catalysed by ATP-dependent phosphofructokinase / diphosphate-dependent phosphofructokinase: JQX13_05055.
D-Fructose 6-phosphate <=> D-Fructose 1,6-bisphosphate. Diphosphate + D-Fructose 6-phosphate <=> Orthophosphate + D-Fructose 1,6-bisphosphate (R00764, EC 2.7.1.90). Catalysed by ATP-dependent phosphofructokinase / diphosphate-dependent phosphofructokinase: JQX13_05055.
D-Fructose 1,6-bisphosphate <=> D-Glyceraldehyde 3-phosphate. D-Fructose 1,6-bisphosphate <=> Glycerone phosphate + D-Glyceraldehyde 3-phosphate (R01068, EC 4.1.2.13). Catalysed by fructose-bisphosphate aldolase, class I: JQX13_12290, JQX13_41415.
D-Glyceraldehyde 3-phosphate <=> Glycerone phosphate (R01015, EC 5.3.1.1). Catalysed by triosephosphate isomerase (TIM): JQX13_48810.
D-Fructose 1-phosphate <=> Glycerone phosphate + D-Glyceraldehyde (R02568, EC 4.1.2.13). Catalysed by fructose-bisphosphate aldolase, class I: JQX13_12290, JQX13_41415.
D-Fructose 1-phosphate => D-Fructose 1,6-bisphosphate. ATP + D-Fructose 1-phosphate <=> ADP + D-Fructose 1,6-bisphosphate (R13203, EC 2.7.1.56). Catalysed by 1-phosphofructokinase: pfkB (JQX13_18065).
D-Fructose => D-Fructose 1-phosphate. Protein N(pi)-phospho-L-histidine + D-Fructose <=> Protein histidine + D-Fructose 1-phosphate (R03232, EC 2.7.1.202). Catalysed by fructose PTS system EIIBC or EIIC component: JQX13_18070.
D-Mannose => D-Mannose 6-phosphate. Protein N(pi)-phospho-L-histidine + D-Mannose <=> Protein histidine + D-Mannose 6-phosphate (R02630, EC 2.7.1.191). Catalysed by mannose PTS system EIIA component: JQX13_06560; mannose PTS system EIID component: JQX13_06545.
1,4-beta-D-Mannan => D-Mannose. 1,4-beta-D-Mannan + (n-1) H2O <=> n D-Mannose (R01332, EC 3.2.1.78). Catalysed by mannan endo-1,4-beta-mannosidase: JQX13_05820, JQX13_41075, JQX13_47760; mannan endo-1,4-beta-mannosidase: JQX13_21960.
D-Sorbitol <=> D-Fructose. D-Sorbitol + NAD+ <=> D-Fructose + NADH + H+ (R00875, EC 1.1.1.14). Catalysed by L-iditol 2-dehydrogenase: JQX13_08270.
alpha-D-Glucose <=> D-Fructose (R00878, EC 5.3.1.5). Catalysed by xylose isomerase: xylA (JQX13_25085).
L-Fuculose 1-phosphate => (S)-Lactaldehyde + Glycerone phosphate. L-Fuculose 1-phosphate <=> Glycerone phosphate + (S)-Lactaldehyde (R02262, EC 4.1.2.17). Catalysed by L-fuculose-phosphate aldolase: JQX13_16570.
D-Allose 6-phosphate <=> D-Allulose 6-phosphate (R09030, EC 5.3.1.6). Catalysed by ribose 5-phosphate isomerase B: rpiB (JQX13_34690).
L-Fucose => L-Fucono-1,5-lactone. L-Fucose + NAD+ <=> L-Fucono-1,5-lactone + NADH + H+ (R08926, EC 1.1.1.122). Catalysed by D-threo-aldose 1-dehydrogenase: JQX13_33270.
Mannitol <=> D-Fructose. Mannitol + NAD+ <=> D-Fructose + NADH + H+ (R00868, EC 1.1.1.67). Catalysed by mannitol 2-dehydrogenase: JQX13_39620.

## Modules complete in this genome
GDP-Man biosynthesis, Fru-6P => GDP-Man (M01000)
